Pathway: Cornified envelope formation - Torulaspora globosa
KEGG pathway tgb04382
Organism: Torulaspora globosa (Eukaryotes > Fungi > Ascomycetes > Saccharomycetes)
Projected from a reference pathway through KEGG orthologs, so not all of it need apply to this organism.
Class: Organismal Systems > Development and regeneration

Genes
- HG536_0A00510: uncharacterized protein [K00654; EC 2.3.1.50]
- HG536_0D02310: uncharacterized protein [K00654; EC 2.3.1.50]
- HG536_0F01980: uncharacterized protein [K04708; EC 1.1.1.102]
- HG536_0B04780: uncharacterized protein [K04382; EC 3.1.3.16]
- HG536_0F03780: uncharacterized protein [K03456]
- HG536_0D02590: uncharacterized protein [K04354]
- HG536_0F03610: uncharacterized protein [K11584]
- HG536_0D00230: uncharacterized protein [K01372; EC 3.4.22.40]
